Organism: Candidatus Syntrophocurvum alkaliphilum. Proteins placed by automatic annotation (unreviewed entries).

Sub-pathway: XMP from IMP
Step 1 of 1: IMP dehydrogenase (EC 1.1.1.205). Genes: guaB (SYNTR_0634, A0A6I6D9X7)
  IMP + NAD(+) + H2O = XMP + NADH + H(+) [RHEA:11708]

Pathway: XMP biosynthesis via de novo pathway (purine metabolism) in Candidatus Syntrophocurvum alkaliphilum.
